# Glutathione metabolism - Rahnella aceris Y9602
KEGG pathway rah00480
Organism: Rahnella aceris Y9602 (Prokaryotes > Bacteria > Enterobacteria > Rahnella)
Genes are placed on KEGG's reference pathway by orthology. The organism may not use every step.
Class: Metabolism > Metabolism of other amino acids

Glutathione biosynthesis, glutamate => glutathione (module M00118, complete in this genome):
(1) L-Glutamate => gamma-L-Glutamyl-L-cysteine. ATP + L-Glutamate + L-Cysteine <=> ADP + Orthophosphate + gamma-L-Glutamyl-L-cysteine (R00894, EC 6.3.2.2). Catalysed by glutamate---cysteine ligase: Rahaq_0698.
(2) gamma-L-Glutamyl-L-cysteine => Glutathione. ATP + gamma-L-Glutamyl-L-cysteine + Glycine <=> ADP + Orthophosphate + Glutathione (R00497, EC 6.3.2.3). Catalysed by glutathione synthase: Rahaq_3542.

Further reactions:
  5-Oxoproline => L-Glutamate. ATP + 5-Oxoproline + 2 H2O <=> ADP + Orthophosphate + L-Glutamate (R00251, EC 3.5.2.9). Catalysed by 5-oxoprolinase (ATP-hydrolysing) subunit A: Rahaq_2714, Rahaq_3158; 5-oxoprolinase (ATP-hydrolysing) subunit B: Rahaq_3160; 5-oxoprolinase (ATP-hydrolysing) subunit C: Rahaq_2710, Rahaq_3159.
  NADPH + Glutathione disulfide => NADP+ + Glutathione. 2 Glutathione + NADP+ <=> Glutathione disulfide + NADPH + H+ (R00115, EC 1.8.1.7). Catalysed by glutathione reductase (NADPH): Rahaq_0172.
  Glutathione => Glutathione disulfide. Hydrogen peroxide + 2 Glutathione <=> Glutathione disulfide + 2 H2O (R00274, EC 1.11.1.9). Catalysed by glutathione peroxidase: Rahaq_1646, Rahaq_2826.
  Glutathione => Cys-Gly + L-Glutamate. Glutathione + H2O <=> Cys-Gly + L-Glutamate (R00494, EC 3.4.19.13). Catalysed by gamma-glutamyltranspeptidase / glutathione hydrolase: Rahaq_2408, Rahaq_3388.
  Cys-Gly => Glycine + L-Cysteine. Cys-Gly + H2O <=> L-Cysteine + Glycine (R00899, EC 3.4.11.1, 3.4.11.2, 3.4.11.23, 3.4.13.-). Catalysed by leucyl aminopeptidase: Rahaq_3868; aminopeptidase N: Rahaq_1533; dipeptidase D: Rahaq_0957; PepB aminopeptidase: Rahaq_1037.
  Glutathione + L-Amino acid => (5-L-Glutamyl)-L-amino acid + Cys-Gly. Glutathione + L-Amino acid <=> Cys-Gly + (5-L-Glutamyl)-L-amino acid (R01262, EC 2.3.2.2). Catalysed by gamma-glutamyltranspeptidase / glutathione hydrolase: Rahaq_2408, Rahaq_3388.
  RX + Glutathione => R-S-Glutathione. RX + Glutathione <=> Halide + R-S-Glutathione (R03522, EC 2.5.1.18). Catalysed by glutathione S-transferase: Rahaq_0062, Rahaq_1608, Rahaq_2322, Rahaq_2765, Rahaq_4039, Rahaq_4048, Rahaq_4070.
  R-S-Glutathione => R-S-Cysteinylglycine + L-Glutamate. R-S-Glutathione + H2O <=> R-S-Cysteinylglycine + L-Glutamate (R03916, EC 2.3.2.2). Catalysed by gamma-glutamyltranspeptidase / glutathione hydrolase: Rahaq_2408, Rahaq_3388.
  R-S-Cysteinylglycine => S-Substituted L-cysteine + Glycine. R-S-Cysteinylglycine + H2O <=> S-Substituted L-cysteine + Glycine (R04951, EC 3.4.11.1, 3.4.11.2, 3.4.11.23, 3.4.13.-). Catalysed by leucyl aminopeptidase: Rahaq_3868; aminopeptidase N: Rahaq_1533; dipeptidase D: Rahaq_0957; PepB aminopeptidase: Rahaq_1037.
  Glutathione <=> Cys-Gly + 5-Oxoproline (R11861, EC 4.3.2.7). Catalysed by glutathione-specific gamma-glutamylcyclotransferase: Rahaq_2454.
  Glutathione => Glutathione disulfide. 2 Glutathione + ROOH <=> Glutathione disulfide + H2O + ROH (R12578, EC 1.11.1.27). Catalysed by glutathione-dependent peroxiredoxin: Rahaq_4296.
  NADP+ => NADPH. Isocitrate + NADP+ <=> 2-Oxoglutarate + CO2 + NADPH + H+ (R00267, EC 1.1.1.42). Catalysed by isocitrate dehydrogenase: Rahaq_2919.
  NADP+ => NADPH. 6-Phospho-D-gluconate + NADP+ <=> D-Ribulose 5-phosphate + CO2 + NADPH + H+ (R01528, EC 1.1.1.44). Catalysed by 6-phosphogluconate dehydrogenase: Rahaq_1759.
  NADP+ => NADPH. beta-D-Glucose 6-phosphate + NADP+ <=> D-Glucono-1,5-lactone 6-phosphate + NADPH + H+ (R02736, EC 1.1.1.363, 1.1.1.49). Catalysed by glucose-6-phosphate 1-dehydrogenase: Rahaq_1998.
  L-Ornithine => Putrescine. L-Ornithine <=> Putrescine + CO2 (R00670, EC 4.1.1.17). Catalysed by ornithine decarboxylase: Rahaq_3570.
  Putrescine => Spermidine. S-Adenosylmethioninamine + Putrescine <=> 5'-Methylthioadenosine + Spermidine (R01920, EC 2.5.1.16). Catalysed by spermidine synthase: Rahaq_3687.
  Cadaverine => Aminopropylcadaverine. S-Adenosylmethioninamine + Cadaverine <=> 5'-Methylthioadenosine + Aminopropylcadaverine (R08359, EC 2.5.1.16). Catalysed by spermidine synthase: Rahaq_3687.

Modules complete in this genome:
  Glutathione biosynthesis, glutamate => glutathione (M00118)
